Pathway: Valine, leucine and isoleucine degradation - Cuniculiplasma divulgatum
KEGG pathway cdiv00280
Organism: Cuniculiplasma divulgatum (Prokaryotes > Archaea > Thermoplasmatota > Cuniculiplasma)
Derived from the reference map by orthology, which does not show that the pathway is active here.
Class: Metabolism > Amino acid metabolism

Reactions
  L-Leucine <=> 4-Methyl-2-oxopentanoate. L-Leucine + 2-Oxoglutarate <=> 4-Methyl-2-oxopentanoate + L-Glutamate (R01090, EC 2.6.1.42). Catalysed by branched-chain amino acid aminotransferase: CPM_1869.
  Enzyme N6-(dihydrolipoyl)lysine => Enzyme N6-(lipoyl)lysine. Enzyme N6-(dihydrolipoyl)lysine + NAD+ <=> Enzyme N6-(lipoyl)lysine + NADH + H+ (R07618, EC 1.8.1.4). Catalysed by dihydrolipoyl dehydrogenase: CPM_0087, CPM_0219.
  3-Methylbutanoyl-CoA => 3-Methylcrotonyl-CoA. 3-Methylbutanoyl-CoA + FAD <=> 3-Methylcrotonyl-CoA + FADH2 (R04095, EC 1.3.8.4). Catalysed by isovaleryl-CoA dehydrogenase: CPM_0632.
  (R)-Methylmalonyl-CoA <=> Succinyl-CoA (R00833, EC 5.4.99.2). Catalysed by methylmalonyl-CoA mutase, N-terminal domain: CPM_0920; methylmalonyl-CoA mutase, C-terminal domain: CPM_0921.
  2-Methylacetoacetyl-CoA => Propanoyl-CoA + Acetyl-CoA. Propanoyl-CoA + Acetyl-CoA <=> CoA + 2-Methylacetoacetyl-CoA (R00927, EC 2.3.1.16). Catalysed by acetyl-CoA acyltransferase: CPM_1816, CPM_1874.
  Acetyl-CoA <=> Acetoacetyl-CoA. 2 Acetyl-CoA <=> CoA + Acetoacetyl-CoA (R00238, EC 2.3.1.16, 2.3.1.9). Catalysed by acetyl-CoA C-acetyltransferase: CPM_0195, CPM_0852, CPM_1362; acetyl-CoA acyltransferase: CPM_1816, CPM_1874.
  Acetyl-CoA + Acetoacetyl-CoA => (S)-3-Hydroxy-3-methylglutaryl-CoA. (S)-3-Hydroxy-3-methylglutaryl-CoA + CoA <=> Acetyl-CoA + H2O + Acetoacetyl-CoA (R01978, EC 2.3.3.10). Catalysed by hydroxymethylglutaryl-CoA synthase: CPM_0196.
  (S)-3-Hydroxyisobutyrate <=> (S)-Methylmalonate semialdehyde. (S)-3-Hydroxyisobutyrate + NAD+ <=> (S)-Methylmalonate semialdehyde + NADH + H+ (R05066, EC 1.1.1.31). Catalysed by 3-hydroxyisobutyrate dehydrogenase: CPM_1841.
  L-Valine <=> 3-Methyl-2-oxobutanoic acid. L-Valine + 2-Oxoglutarate <=> 3-Methyl-2-oxobutanoic acid + L-Glutamate (R01214, EC 2.6.1.42). Catalysed by branched-chain amino acid aminotransferase: CPM_1869.
  L-Isoleucine <=> (S)-3-Methyl-2-oxopentanoic acid. L-Isoleucine + 2-Oxoglutarate <=> (S)-3-Methyl-2-oxopentanoic acid + L-Glutamate (R02199, EC 2.6.1.42). Catalysed by branched-chain amino acid aminotransferase: CPM_1869.
